# Cytoskeleton organisation > actin and tubulin folding > CCT chaperonin folding complex > subunit theta (CCT8)

Organism: Setaria viridis
Source: MapMan bin assignment (PLAZA 5.0)

Genes assigned to this bin (1):
- LOC117833517 (T-complex protein 1 subunit theta)

Identifier: 20.3.1.8
Parent bin: Cytoskeleton organisation > actin and tubulin folding > CCT chaperonin folding complex
